A KEGG organism pathway
Organism: Mucisphaera calidilacus (Prokaryotes > Bacteria > Planctomycetota > Mucisphaera)
Projected from a reference pathway through KEGG orthologs, so not all of it need apply to this organism.

[Genes]
rpoB (Pan265_19190): DNA-directed RNA polymerase subunit beta [K03043; EC 2.7.7.6]
rpoC (Pan265_19180): DNA-directed RNA polymerase subunit beta' [K03046; EC 2.7.7.6]
rpoA_1 (Pan265_07770): DNA-directed RNA polymerase subunit alpha [K03040; EC 2.7.7.6]
rpoA_2 (Pan265_16040): DNA-directed RNA polymerase subunit alpha [K03040; EC 2.7.7.6]
Pan265_14870: RNA polymerase Rpb6 [K03060; EC 2.7.7.6]

This pathway is RNA polymerase - Mucisphaera calidilacus.
KEGG pathway mcad03020
Class: Genetic Information Processing > Transcription
